Organism: Roseivivax marinus TCYB24, genome GCF_022410435.1 (Alphaproteobacteria); 6 of 6 orthologous groups of one pathway present.

- GdhA, Glutamate dehydrogenase (COG0334; EC 1.4.1.2;EC 1.4.1.4): LVO79_RS03745 (WP_043845821.1, 478 aa), LVO79_RS06515 (WP_240093742.1, 448 aa)
- GlnA, Glutamine synthetase (COG0174; EC 6.3.1.2): LVO79_RS03525 (WP_240093383.1, 454 aa), LVO79_RS07510 (WP_240093869.1, 468 aa), LVO79_RS13765 (WP_240092415.1, 450 aa), LVO79_RS13775 (WP_043845582.1, 453 aa)
- GltB1, Glutamate synthase domain 1 (COG0067; EC 1.4.1.13): LVO79_RS00710 (WP_240093036.1, 1512 aa)
- GltB2, Glutamate synthase domain 2 (COG0069; EC 1.4.1.13): LVO79_RS00710 (WP_240093036.1, 1512 aa)
- GltB3, Glutamate synthase domain 3 (COG0070; EC 1.4.1.13): LVO79_RS00710 (WP_240093036.1, 1512 aa)
- GltD, NADPH-dependent glutamate synthase small chain (COG0493; EC 1.4.1.13): LVO79_RS00700 (WP_240093034.1, 478 aa), LVO79_RS01990 (WP_240093182.1, 460 aa), LVO79_RS14665 (WP_240092509.1, 676 aa)

Pathway or system: Glutamine biosynthesis.
